Organism: Hymenobacter luteus. Proteins placed by automatic annotation (unreviewed entries).

Sub-pathway: (S)-malate from isocitrate
Step 2 of 2: malate synthase (EC 2.3.3.9). Genes: HNQ93_000177 (A0A7W9SWU2)
  glyoxylate + acetyl-CoA + H2O = (S)-malate + CoA + H(+) [RHEA:18181]

Pathway: glyoxylate cycle (carbohydrate metabolism) in Hymenobacter luteus.
